Dimethylallyl diphosphate biosynthesis in Moraxella cuniculi DSM 21768

Class: Isoprenoid biosynthesis. Proteins placed by automatic annotation (unreviewed entries).

Sub-pathway: dimethylallyl diphosphate from (2E)-4-hydroxy-3-methylbutenyl diphosphate
Step 1 of 1: 4-hydroxy-3-methylbut-2-enyl diphosphate reductase (EC 1.17.7.4). Genes: ispH (SAMN02745664_11038, A0A1N7F6L3)
  dimethylallyl diphosphate + 2 oxidized [2Fe-2S]-[ferredoxin] + H2O = (2E)-4-hydroxy-3-methylbut-2-enyl diphosphate + 2 reduced [2Fe-2S]-[ferredoxin] + 2 H(+) [RHEA:24825]
  isopentenyl diphosphate + 2 oxidized [2Fe-2S]-[ferredoxin] + H2O = (2E)-4-hydroxy-3-methylbut-2-enyl diphosphate + 2 reduced [2Fe-2S]-[ferredoxin] + 2 H(+) [RHEA:24488]
